Isopentenyl diphosphate biosynthesis via mevalonate pathway in Scleroderma citrinum Foug A

Class: Isoprenoid biosynthesis. Proteins placed by automatic annotation (unreviewed entries).

Sub-pathway: isopentenyl diphosphate from (R)-mevalonate
Step 1 of 3: mevalonate kinase (EC 2.7.1.36). Genes: SCLCIDRAFT_31139 (A0A0C3D0I2)
  (R)-mevalonate + ATP = (R)-5-phosphomevalonate + ADP + H(+) [RHEA:17065]
Step 2 of 3: phosphomevalonate kinase (EC 2.7.4.2). Genes: SCLCIDRAFT_1208644 (A0A0C3ELZ6)
  (R)-5-phosphomevalonate + ATP = (R)-5-diphosphomevalonate + ADP [RHEA:16341]
Step 3 of 3: diphosphomevalonate decarboxylase (EC 4.1.1.33). Genes: SCLCIDRAFT_1208005 (A0A0C3A7A0)
  (R)-5-diphosphomevalonate + ATP = isopentenyl diphosphate + ADP + CO2 + phosphate [RHEA:23732]
